Organism: Rhinopomastus cyanomelas. Proteins placed by automatic annotation (unreviewed entries).

Sub-pathway: L-methionine from L-homocysteine (MetH route)
Step 1 of 1: methionine synthase (EC 2.1.1.13). Genes: Mtr_1 (RHICYA_R11394, A0A7L1P1M5)
  (6S)-5-methyl-5,6,7,8-tetrahydrofolate + L-homocysteine = (6S)-5,6,7,8-tetrahydrofolate + L-methionine [RHEA:11172]

Not placed at a step:
Other members. Genes: Bhmt (RHICYA_R13431, A0A7L1NWL0)

Pathway: L-methionine biosynthesis via de novo pathway (amino-acid biosynthesis) in Rhinopomastus cyanomelas.
